Organism: Beta vulgaris subsp. vulgaris
Source: MapMan bin assignment (MapMan store resource 534)

Genes assigned to this bin (1):
- bv8_182820_dzzp

MapMan bin: Protein translocation > peroxisome > importomer translocation system > receptor export system > Pex1-Pex6 subcomplex > component Pex6
Identifier: 23.4.1.5.1.2
Parent bin: Protein translocation > peroxisome > importomer translocation system > receptor export system > Pex1-Pex6 subcomplex
